Organism: Streptococcus pluranimalium. Proteins placed by automatic annotation (unreviewed entries).

Sub-pathway: D-glyceraldehyde 3-phosphate and acetaldehyde from 2-deoxy-alpha-D-ribose 1-phosphate
Step 2 of 2: deoxyribose-phosphate aldolase (EC 4.1.2.4). Genes: deoC (C0J00_09710, A0A2L0D6D2)
  2-deoxy-D-ribose 5-phosphate = D-glyceraldehyde 3-phosphate + acetaldehyde [RHEA:12821]

Pathway: 2-deoxy-D-ribose 1-phosphate degradation (carbohydrate degradation) in Streptococcus pluranimalium.
